# Protein homeostasis > autophagy > phagophore expansion > ATG8-binding cargo receptor activities > cargo receptor protein (ATI3)

Organism: Cucumis sativus
Source: MapMan bin assignment (MapMan store resource 536)

Genes assigned to this bin (3):
- csav3_4g008330
- csav3_4g033230
- csav3_6g018840

Identifier: 19.3.3.1.3
Parent bin: Protein homeostasis > autophagy > phagophore expansion > ATG8-binding cargo receptor activities
